S-adenosylmethioninamine biosynthesis in Acidihalobacter yilgarnensis

Class: Amine and polyamine biosynthesis. Proteins placed by automatic annotation (unreviewed entries).

Sub-pathway: S-adenosylmethioninamine from S-adenosyl-L-methionine
Step 1 of 1: adenosylmethionine decarboxylase (EC 4.1.1.50). Genes: speD (BI364_01670, A0A1D8IK95)
  S-adenosyl-L-methionine + H(+) = S-adenosyl 3-(methylsulfanyl)propylamine + CO2 [RHEA:15981]
